Auxin transport

Organism: Glycine max
Source: Plant Reactome R-GMA-8868860; GO: auxin transport (GO:0060918)

Inferred computationally, by protein orthology, from the curated rice pathway; names of forms and residue numbers follow that pathway's proteins.

Parent pathway: Hormone signaling, transport, and metabolism
Sub-pathways:
- Polar auxin transport
- Intracellular auxin transport

Members (sub-pathways included) (42): GLYMA_09G061800, GLYMA_15G168100, GLYMA_16G114900, GLYMA_18G255800, GLYMA_19G128800, LOC100781239, LOC100784879, LOC100785182, LOC100785643, LOC100785791, LOC100786253, LOC100786714, LOC100787850, LOC100789817, LOC100791609, LOC100792072, LOC100792395, LOC100795484, LOC100795531, LOC100795669, LOC100797196, LOC100797947, LOC100798686, LOC100801456, LOC100803306, LOC100806765, LOC100807081, LOC100807763, LOC100807965, LOC100808177, LOC100809659, LOC100810166, LOC100810191, LOC100816995, LOC100817605, LOC100819622, LOC100820417, LOC100820506, PIN2A, PIN2B, PIN5A, PIN9C